Bmp3
Organism: Mus musculus (translated from human by orthology)
Evidence: text mining, prediction, high-throughput screens or automatic expansion of pathway diagrams; not curated as such by hand
Identifier: A0A0G2JEU2

Text-mined or predicted regulation:
1. Transcription factors without a cited paper, each regulates transcription of Bmp3: Ctcf, E2f4, Foxa1, Gata3, Runx1, Tfap2c [PAZAR, DoRothEA confidence D]; Pcgf2 [ReMap, DoRothEA confidence D]